Organism: Oryza sativa ssp. japonica
Source: MapMan bin assignment (PLAZA 5.0)

Genes assigned to this bin (5):
- LOC4333832 (probable ethylene response sensor 1)
- LOC4335058 (ethylene receptor 2-like)
- LOC4331174 (ethylene receptor 3-like)
- LOC4337850 (probable ethylene response sensor 2)
- LOC4342865 (ethylene receptor 4-like)

MapMan bin: Phytohormone action > ethylene > perception and signal transduction > receptor protein (ETR/ERS)
Identifier: 11.5.2.1
Parent bin: Phytohormone action > ethylene > perception and signal transduction
